# Pathways in cancer - Arvicola amphibius (Eurasian water vole) (part 2 of 2)
KEGG pathway aamp05200
Organism: Arvicola amphibius (Eurasian water vole) (Eukaryotes > Animals > Mammals > Rodents)
Derived from the reference map by orthology, which does not show that the pathway is active here.

[Genes]
  Tp53 (119813419): cellular tumor antigen p53 [K04451]
  119818608: cellular tumor antigen p53-like [K04451]
  119805389: LOW QUALITY PROTEIN: protein max-like [K04453]
  Max (119820001): protein max isoform X1 [K04453]
  119825996: protein max-like [K04453]
  Akt1 (119818643): RAC-alpha serine/threonine-protein kinase isoform X1 [K04456; EC 2.7.11.1]
  Akt2 (119820487): RAC-beta serine/threonine-protein kinase [K04456; EC 2.7.11.1]
  Akt3 (119827246): RAC-gamma serine/threonine-protein kinase isoform X1 [K04456; EC 2.7.11.1]
  Mecom (119826790): histone-lysine N-methyltransferase MECOM isoform X1 [K04462; EC 2.1.1.367]
  Chuk (119816335): inhibitor of nuclear factor kappa-B kinase subunit alpha isoform X1 [K04467; EC 2.7.11.10]
  Nfkb2 (119814408): nuclear factor NF-kappa-B p100 subunit isoform X1 [K04469]
  Rad51 (119814444): DNA repair protein RAD51 homolog 1 [K04482]
  Tcf7l1 (119807723): transcription factor 7-like 1 isoform X1 [K04490]
  Tcf7l2 (119806595): transcription factor 7-like 2 isoform X1 [K04491]
  Lef1 (119800683): lymphoid enhancer-binding factor 1 [K04492]
  Ctbp2 (119803321): C-terminal binding protein [K04496; EC 1.1.1.428]
  Ctbp1 (119817803): C-terminal binding protein [K04496; EC 1.1.1.428]
  119819117: C-terminal binding protein [K04496; EC 1.1.1.428]
  Crebbp (119811558): LOW QUALITY PROTEIN: CREB-binding protein [K04498; EC 2.3.1.48]
  Ep300 (119822927): histone acetyltransferase p300 [K04498; EC 2.3.1.48]
  Smad2 (119814613): mothers against decapentaplegic homolog 2 [K04500]
  Smad4 (119814141): mothers against decapentaplegic homolog 4 [K04501]
  Ccnd1 (119827335): G1/S-specific cyclin-D1 [K04503]
  Ppard (119823365): peroxisome proliferator-activated receptor delta isoform X1 [K04504]
  119807840: Ras homolog gene family, member A [K04513]
  Rhoa (119810493): transforming protein RhoA [K04513]
  Rock1 (119814203): rho-associated protein kinase 1 isoform X1 [K04514; EC 2.7.11.39]
  Camk2g (119800462): calcium/calmodulin-dependent protein kinase type II subunit gamma isoform X1 [K04515; EC 2.7.11.17]
  Camk2d (119800784): calcium/calmodulin-dependent protein kinase type II subunit delta isoform X1 [K04515; EC 2.7.11.17]
  Camk2b (119808786): calcium/calmodulin-dependent protein kinase type II subunit beta isoform X1 [K04515; EC 2.7.11.17]
  Camk2a (119814221): calcium/calmodulin-dependent protein kinase type II subunit alpha isoform X1 [K04515; EC 2.7.11.17]
  Gnb1 (119816464): guanine nucleotide-binding protein G(I)/G(S)/G(T) subunit beta-1 [K04536]
  Gnb2 (119824505): guanine nucleotide-binding protein G(I)/G(S)/G(T) subunit beta-2 [K04537]
  Gnb4 (119826318): guanine nucleotide-binding protein subunit beta-4 isoform X1 [K04538]
  Gnb5 (119809908): guanine nucleotide-binding protein subunit beta-5 [K04539]
  Gng3 (119802568): LOW QUALITY PROTEIN: guanine nucleotide-binding protein G(I)/G(S)/G(O) subunit gamma-3 [K04540]
  Gng4 (119817037): guanine nucleotide-binding protein G(I)/G(S)/G(O) subunit gamma-4 [K04541]
  Gng5 (119800840): guanine nucleotide-binding protein G(I)/G(S)/G(O) subunit gamma-5 [K04542]
  119811057: guanine nucleotide-binding protein G(I)/G(S)/G(O) subunit gamma-5-like [K04542]
  119816264: guanine nucleotide-binding protein G(I)/G(S)/G(O) subunit gamma-5-like [K04542]
  119827664: guanine nucleotide-binding protein G(I)/G(S)/G(O) subunit gamma-5-like [K04542]
  Gng7 (119819148): guanine nucleotide-binding protein G(I)/G(S)/G(O) subunit gamma-7 [K04543]
  Gng8 (119821677): guanine nucleotide-binding protein G(I)/G(S)/G(O) subunit gamma-8 [K04544]
  Gng10 (119825980): guanine nucleotide-binding protein G(I)/G(S)/G(O) subunit gamma-10 [K04545]
  Gng11 (119807595): guanine nucleotide-binding protein G(I)/G(S)/G(O) subunit gamma-11 [K04546]
  119826883: guanine nucleotide-binding protein G(I)/G(S)/G(O) subunit gamma-11-like [K04546]
  Gng13 (119812877): guanine nucleotide-binding protein G(I)/G(S)/G(O) subunit gamma-13 [K04547]
  Gngt1 (119808263): guanine nucleotide-binding protein G(T) subunit gamma-T1 [K04548]
  Gngt2 (119812508): guanine nucleotide-binding protein G(I)/G(S)/G(O) subunit gamma-T2 [K04549]
  Bcl2l1 (119815691): bcl-2-like protein 1 [K04570]
  Gnai3 (119800621): guanine nucleotide-binding protein G(i) subunit alpha-3 [K04630]
  Gnai1 (119803872): guanine nucleotide-binding protein G(i) subunit alpha-1 isoform X1 [K04630]
  119804038: guanine nucleotide-binding protein G(i) subunit alpha-2-like [K04630]
  Gnai2 (119809628): guanine nucleotide-binding protein G(i) subunit alpha-2 [K04630]
  Gnas (119814107): guanine nucleotide-binding protein G(s) subunit alpha isoforms XLas isoform X1 [K04632]
  119814944: guanine nucleotide-binding protein G(s) subunit alpha [K04632]
  119812597: guanine nucleotide-binding protein G(q) subunit alpha [K04634]
  Gna11 (119827968): guanine nucleotide-binding protein subunit alpha-11 [K04635]
  Gna13 (119812989): guanine nucleotide-binding protein subunit alpha-13 [K04639]
  Bmp4 (119800048): bone morphogenetic protein 4 isoform X1 [K04662]
  Tgfbr1 (119826264): TGF-beta receptor type-1 isoform X1 [K04674; EC 2.7.11.30]
  Sp1 (119823260): transcription factor Sp1 isoform X1 [K04684]
  119817430: cyclin-dependent kinase inhibitor 2B [K04685]
  Ifng (119803682): interferon gamma [K04687]
  Rps6kb1 (119813254): ribosomal protein S6 kinase beta-1 isoform X1 [K04688; EC 2.7.11.1]
  Rps6kb2 (119814876): ribosomal protein S6 kinase beta-2 isoform X1 [K04688; EC 2.7.11.1]
  Stat3 (119811206): signal transducer and activator of transcription 3 isoform X1 [K04692]
  Pim1 (119823790): serine/threonine-protein kinase pim-1 [K04702; EC 2.7.11.1]
  Cbl (119809631): E3 ubiquitin-protein ligase CBL isoform X1 [K04707; EC 2.3.2.27]
  Xiap (119804616): E3 ubiquitin-protein ligase XIAP isoform X1 [K04725; EC 2.3.2.27]
  Bid (119806482): BH3-interacting domain death agonist [K04726]
  Nfkbia (119818958): NF-kappa-B inhibitor alpha [K04734]
  Rela (119803437): transcription factor p65 isoform X1 [K04735]
  119814257: interleukin 3 receptor alpha [K04737]
  Csf2rb (119823378): cytokine receptor common subunit beta [K04738]
  Il6r (119800734): interleukin-6 receptor subunit alpha isoform X1 [K05055]
  Il6st (119808804): interleukin-6 receptor subunit beta isoform X1 [K05060]
  Csf3r (119816863): granulocyte colony-stimulating factor receptor isoform X1 [K05061]
  Il12rb1 (119813538): LOW QUALITY PROTEIN: interleukin-12 receptor subunit beta-1 [K05063]
  Il12rb2 (119808236): interleukin-12 receptor subunit beta-2 [K05064]
  Il23r (119807259): interleukin-23 receptor [K05065]
  Il5ra (119808465): interleukin-5 receptor subunit alpha [K05067]
  Il2ra (119817084): interleukin-2 receptor subunit alpha [K05068]
  Il2rb (119823009): interleukin-2 receptor subunit beta [K05069]
  Il2rg (119804964): cytokine receptor common subunit gamma [K05070]
  Il4r (119814441): interleukin-4 receptor subunit alpha [K05071]
  Il7r (119810072): interleukin-7 receptor subunit alpha [K05072]
  Il15ra (119817423): interleukin-15 receptor subunit alpha isoform X1 [K05074]
  Il13ra1 (119804836): interleukin-13 receptor subunit alpha-1 [K05076]
  Epor (119810451): erythropoietin receptor [K05079]
  Erbb2 (119811725): receptor tyrosine-protein kinase erbB-2 [K05083; EC 2.7.10.1]
  Igf1r (119802616): insulin-like growth factor 1 receptor [K05087; EC 2.7.10.1]
  Pdgfrb (119815474): platelet-derived growth factor receptor beta isoform X1 [K05089; EC 2.7.10.1]
  Csf1r (119814133): macrophage colony-stimulating factor 1 receptor isoform X1 [K05090; EC 2.7.10.1]
  Kit (119799770): mast/stem cell growth factor receptor Kit isoform X1 [K05091; EC 2.7.10.1]
  Flt3 (119824393): receptor-type tyrosine-protein kinase FLT3 [K05092; EC 2.7.10.1]
  Fgfr2 (119827742): fibroblast growth factor receptor 2 isoform X1 [K05093; EC 2.7.10.1]
  119805744: fibroblast growth factor receptor 3 [K05094; EC 2.7.10.1]
  119805838: fibroblast growth factor receptor 3 [K05094; EC 2.7.10.1]
  119805841: fibroblast growth factor receptor 3 [K05094; EC 2.7.10.1]
  119805848: fibroblast growth factor receptor 3 [K05094; EC 2.7.10.1]
  119805908: fibroblast growth factor receptor 3 [K05094; EC 2.7.10.1]
  119811014: fibroblast growth factor receptor 3 [K05094; EC 2.7.10.1]
  119811259: fibroblast growth factor receptor 3 [K05094; EC 2.7.10.1]
  Fgfr3 (119812129): fibroblast growth factor receptor 3 isoform X1 [K05094; EC 2.7.10.1]
  Fgfr4 (119816377): fibroblast growth factor receptor 4 [K05095; EC 2.7.10.1]
  Flt4 (119813056): vascular endothelial growth factor receptor 3 [K05097; EC 2.7.10.1]
  Met (119806540): hepatocyte growth factor receptor [K05099; EC 2.7.10.1]
  Alk (119807820): anaplastic lymphoma kinase [K05119; EC 2.7.10.1]
  Ret (119807136): proto-oncogene tyrosine-protein kinase receptor Ret [K05126; EC 2.7.10.1]
  Ifnar1 (119825470): interferon alpha/beta receptor 1 [K05130]
  Ifnar2 (119824686): interferon alpha/beta receptor 2 [K05131]
  Ifngr1 (119821190): interferon gamma receptor 1 [K05132]
  Ifngr2 (119825404): interferon gamma receptor 2 [K05133]
  Il6 (119808459): interleukin-6 [K05405]
  Il12a (119826750): interleukin-12 subunit alpha [K05406]
  119805874: interferon alpha [K05414]
  119805875: interferon alpha [K05414]
  119805877: interferon alpha [K05414]
  119805879: interferon alpha [K05414]
  119805881: interferon alpha [K05414]
  119805882: interferon alpha [K05414]
  119805887: interferon alpha [K05414]
  119805888: interferon alpha [K05414]
  119805889: interferon alpha [K05414]
  119805892: interferon alpha [K05414]
  119817047: interferon alpha [K05414]
  119817048: interferon alpha [K05414]
  119817051: interferon alpha [K05414]
  119817054: interferon alpha [K05414]
  119817055: interferon alpha [K05414]
  119817056: interferon alpha [K05414]
  119817057: interferon alpha [K05414]
  119817059: interferon alpha [K05414]
  119817275: interferon alpha [K05414]
  121677052: interferon alpha [K05414]
  121677053: interferon alpha [K05414]
  121677054: interferon alpha [K05414]
  Il12b (119811033): interleukin-12 subunit beta [K05425]
  Il23a (119803217): interleukin-23 subunit alpha [K05426]
  Il5 (119811490): interleukin-5 [K05428]
  Il2 (119825919): interleukin-2 [K05429]
  Il4 (119811116): interleukin-4 [K05430]
  Il7 (119826635): interleukin-7 isoform X1 [K05431]
  Il13 (119811061): interleukin-13 [K05435]
  Epo (119824181): erythropoietin isoform X1 [K05437]
  119822340: vascular endothelial growth factor A [K05448]
  119822341: vascular endothelial growth factor A [K05448]
  Vegfd (119805399): LOW QUALITY PROTEIN: vascular endothelial growth factor D [K05449]
  Vegfc (119812191): vascular endothelial growth factor C [K05449]
  Flt3lg (119803021): fms-related tyrosine kinase 3 ligand isoform X1 [K05454]
  Igf1 (119803277): insulin-like growth factor I isoform X1 [K05459]
  Hgf (119803884): hepatocyte growth factor isoform X1 [K05460]
  Kitlg (119803565): kit ligand isoform X1 [K05461]
  Lamc1 (119827740): laminin subunit gamma-1 [K05635]
  Lamb1 (119818873): laminin subunit beta-1 [K05636]
  Lama1 (119803917): laminin subunit alpha-1 [K05637]
  Lama2 (119820891): laminin subunit alpha-2 isoform X1 [K05637]
  Nfe2l2 (119818805): nuclear factor erythroid 2-related factor 2 [K05638]
  Cdh1 (119802116): cadherin-1 [K05689]
  Ctnna2 (119806837): catenin alpha-2 isoform X1 [K05691]
  Ctnna1 (119814100): catenin alpha-1 [K05691]
  Ctnna3 (119822763): catenin alpha-3 [K05691]
  Fn1 (119820335): fibronectin isoform X1 [K05717]
  Itgb1 (119802025): integrin beta-1 [K05719]
  Ptk2 (119823930): focal adhesion kinase 1 isoform X1 [K05725; EC 2.7.10.2]
  Plcb2 (119814344): 1-phosphatidylinositol 4,5-bisphosphate phosphodiesterase beta-2 isoform X1 [K05858; EC 3.1.4.11]
  Plcb1 (119814366): 1-phosphatidylinositol 4,5-bisphosphate phosphodiesterase beta-1 isoform X1 [K05858; EC 3.1.4.11]
  Plcb4 (119814933): 1-phosphatidylinositol 4,5-bisphosphate phosphodiesterase beta-4 [K05858; EC 3.1.4.11]
  Plcb3 (119824882): 1-phosphatidylinositol 4,5-bisphosphate phosphodiesterase beta-3 [K05858; EC 3.1.4.11]
  Plcg2 (119801950): 1-phosphatidylinositol 4,5-bisphosphate phosphodiesterase gamma-2 [K05859; EC 3.1.4.11]
  Dll4 (119814509): delta [K06051]
  Dll1 (119821414): delta [K06051]
  Dll3 (119821867): delta [K06051]
  Jag1 (119815184): LOW QUALITY PROTEIN: protein jagged-1 [K06052]
  Hes1 (119824983): transcription factor HES-1 [K06054]
  Hes5 (119816039): transcription factor HES-5 [K06055]
  Hdac1 (119816884): histone deacetylase 1 [K06067; EC 3.5.1.98]
  119820706: histone deacetylase 1-like [K06067; EC 3.5.1.98]
  119820755: histone deacetylase 1-like [K06067; EC 3.5.1.98]
  Hdac2 (119820797): histone deacetylase 2 [K06067; EC 3.5.1.98]
  Ptch1 (119817589): LOW QUALITY PROTEIN: protein patched homolog 1 [K06225]
  Smo (119807508): smoothened homolog [K06226]
  Sufu (119813117): suppressor of fused [K06229]
  Gli3 (119817396): zinc finger protein GLI3 [K06230]
  Hhip (119802014): hedgehog interacting protein [K06231]
  Col4a6 (119804378): LOW QUALITY PROTEIN: collagen alpha-6(IV) chain [K06237]
  Col4a5 (119804832): collagen alpha-5(IV) chain isoform X1 [K06237]
  Col4a1 (119812350): collagen alpha-1(IV) chain [K06237]
  Col4a2 (119812512): collagen alpha-2(IV) chain [K06237]
  Col4a4 (119820835): collagen alpha-4(IV) chain [K06237]
  Col4a3 (119820836): LOW QUALITY PROTEIN: collagen alpha-3(IV) chain [K06237]
  Lama3 (119814499): laminin subunit alpha-3 isoform X1 [K06240]
  Lama5 (119814925): laminin subunit alpha-5 [K06240]
  Lama4 (119821243): laminin subunit alpha-4 isoform X1 [K06241]
  Lamb2 (119809168): laminin subunit beta-2 [K06243]
  Lamb3 (119827216): laminin subunit beta-3 [K06244]
  Lamc2 (119827480): laminin subunit gamma-2 [K06246]
  Lamc3 (119819149): laminin subunit gamma-3 [K06247]
  Itga2b (119812773): integrin alpha-IIb [K06476]
  Itga2 (119809195): integrin alpha-2 [K06481]
  Itga3 (119812125): integrin alpha-3 [K06482]
  Itga6 (119819436): integrin alpha-6 isoform X1 [K06485]
  Itgav (119818595): integrin alpha-V isoform X1 [K06487]
  Rb1 (119800094): retinoblastoma-associated protein [K06618]
  Abl1 (119818860): tyrosine-protein kinase ABL1 isoform X1 [K06619; EC 2.7.10.2]
  E2f3 (119817711): transcription factor E2F3 isoform X1 [K06620]
  119817628: cyclin-dependent kinase inhibitor 2A [K06621]
  Cdkn1b (119807071): cyclin-dependent kinase inhibitor 1B [K06624]
  Cdkn1a (119823049): cyclin-dependent kinase inhibitor 1 [K06625]
  119804174: G1\/S-specific cyclin-E2-like [K06626]
  Ccne1 (119820977): G1/S-specific cyclin-E1 [K06626]
  Ccne2 (119826163): G1/S-specific cyclin-E2 isoform X1 [K06626]
  119823710: LOW QUALITY PROTEIN: cyclin-A2-like [K06627]
  Ccna2 (119826737): cyclin-A2 [K06627]
  Ccna1 (119826760): cyclin-A1 [K06627]
  Mdm2 (119803501): E3 ubiquitin-protein ligase Mdm2 [K06643; EC 2.3.2.27]
  Dcc (119815383): deleted in colorectal carcinoma [K06765]
  Foxo1 (119826452): forkhead box protein O1 [K07201]
  Mtor (119816408): serine/threonine-protein kinase mTOR [K07203; EC 2.7.11.1]
  Ikbkb (119812324): inhibitor of nuclear factor kappa-B kinase subunit beta [K07209; EC 2.7.11.10]
  Ikbkg (119804668): NF-kappa-B essential modulator isoform X1 [K07210]
  Slc2a1 (119816753): solute carrier family 2, facilitated glucose transporter member 1 [K07299]
  Arhgef12 (119809042): rho guanine nucleotide exchange factor 12 isoform X1 [K07532]
  Gnb3 (119806987): guanine nucleotide-binding protein G(I)/G(S)/G(T) subunit beta-3 isoform X1 [K07825]
  Gng2 (119800221): guanine nucleotide-binding protein G(I)/G(S)/G(O) subunit gamma-2 [K07826]
  119804230: GTPase KRas [K07827]
  Kras (119806318): GTPase KRas isoform X1 [K07827]
  Nras (119801497): GTPase NRas [K07828]
  Rala (119817559): ras-related protein Ral-A [K07834]
  Ralb (119827528): ras-related protein Ral-B [K07835]
  Rac2 (119822752): ras-related C3 botulinum toxin substrate 2 [K07860]
  Rac3 (119812100): ras-related C3 botulinum toxin substrate 3 isoform X1 [K07861]
  Rassf5 (119827913): ras association domain-containing protein 5 isoform X1 [K08015]
  Adcy1 (119800365): adenylate cyclase type 1 [K08041; EC 4.6.1.1]
  Adcy2 (119809754): adenylate cyclase type 2 [K08042; EC 4.6.1.1]
  Adcy3 (119807554): adenylate cyclase type 3 isoform X1 [K08043; EC 4.6.1.1]
  Adcy4 (119800380): adenylate cyclase type 4 [K08044; EC 4.6.1.1]
  Adcy5 (119824190): adenylate cyclase type 5 [K08045; EC 4.6.1.1]
  Adcy6 (119822579): adenylate cyclase type 6 isoform X1 [K08046; EC 4.6.1.1]
  Adcy7 (119801694): adenylate cyclase type 7 isoform X1 [K08047; EC 4.6.1.1]
  Adcy8 (119823121): adenylate cyclase type 8 isoform X1 [K08048; EC 4.6.1.1]
  Adcy9 (119811771): adenylate cyclase type 9 isoform X1 [K08049; EC 4.6.1.1]
  Hif1a (119818988): hypoxia-inducible factor 1-alpha isoform X1 [K08268]
  Runx1 (119824910): runt-related transcription factor 1 isoform X1 [K08367]
  Lpar5 (119808436): lysophosphatidic acid receptor 5 [K08390]
  Rxra (119818907): retinoic acid receptor RXR-alpha isoform X1 [K08524]
  Rxrb (119822749): retinoic acid receptor RXR-beta isoform X3 [K08525]
  Rxrg (119827442): retinoic acid receptor RXR-gamma isoform X1 [K08526]
  Rara (119812399): retinoic acid receptor alpha isoform X1 [K08527]
  Rarb (119827403): retinoic acid receptor beta isoform X1 [K08528]
  Pparg (119807937): peroxisome proliferator-activated receptor gamma isoform X1 [K08530]
  Esr1 (119820547): LOW QUALITY PROTEIN: estrogen receptor [K08550]
  Esr2 (119819988): estrogen receptor beta [K08551]
  Ar (119804599): androgen receptor [K08557]
  Birc5 (119812960): baculoviral IAP repeat-containing protein 5 [K08731]
  Ralgds (119819393): ral guanine nucleotide dissociation stimulator isoform X1 [K08732]
  Appl1 (119827895): LOW QUALITY PROTEIN: DCC-interacting protein 13-alpha [K08733]
  Mlh1 (119809006): DNA mismatch repair protein Mlh1 isoform X1 [K08734]
  Msh2 (119806951): DNA mismatch repair protein MSH2 [K08735]
  Msh3 (119808782): DNA mismatch repair protein MSH3 [K08736]
  Msh6 (119806723): DNA mismatch repair protein MSH6 [K08737]
  119807481: cytochrome c [K08738]
  119807948: cytochrome c [K08738]
  119812378: cytochrome c [K08738]
  119812503: cytochrome c [K08738]
  119819008: cytochrome c [K08738]
  119827640: cytochrome c [K08738]
  Ralbp1 (119821521): ralA-binding protein 1 [K08773]
  Tgfa (119807169): protransforming growth factor alpha [K08774]
  Brca2 (119825089): LOW QUALITY PROTEIN: breast cancer type 2 susceptibility protein [K08775]
  Dapk3 (119804027): death-associated protein kinase 3 isoform X1 [K08803; EC 2.7.11.1]
  Dapk2 (119809496): death-associated protein kinase 2 isoform X1 [K08803; EC 2.7.11.1]
  Dapk1 (119816614): death-associated protein kinase 1 [K08803; EC 2.7.11.1]
  Pim2 (119804751): serine/threonine-protein kinase pim-2 [K08806; EC 2.7.11.1]
  Araf (119805132): serine/threonine-protein kinase A-Raf isoform X1 [K08845; EC 2.7.11.1]
  Bcr (119822890): breakpoint cluster region protein [K08878; EC 2.7.11.1]
  Cebpa (119820636): CCAAT/enhancer-binding protein alpha [K09055]
  Heyl (119816886): hairy/enhancer-of-split related with YRPW motif-like protein [K09091]
  Hey2 (119821171): hairy/enhancer-of-split related with YRPW motif protein 2 [K09091]
  Hey1 (119826657): hairy/enhancer-of-split related with YRPW motif protein 1 [K09091]
  Epas1 (119806352): hypoxia-inducible factor 2 alpha [K09095]
  Arnt (119801327): aryl hydrocarbon receptor nuclear translocator isoform X1 [K09097]
  Ncoa1 (119806637): nuclear receptor coactivator 1 isoform X1 [K09101; EC 2.3.1.48]
  Ccdc6 (119823194): coiled-coil domain-containing protein 6 [K09288]
  Ncoa4 (119827782): nuclear receptor coactivator 4 isoform X1 [K09289]
  Tpm3 (119800649): tropomyosin alpha-3 chain isoform X1 [K09290]
  Tpr (119827428): nucleoprotein TPR [K09291]
  Tfg (119825146): protein TFG isoform X1 [K09292]
  Pax8 (119819719): paired box protein Pax-8 [K09293]
  Nkx3-1 (119799737): homeobox protein Nkx-3.1 [K09348]
  E2f2 (119816691): transcription factor E2F2 [K09389]
  Spi1 (119814589): transcription factor PU.1 isoform X1 [K09438]
  Mitf (119806804): microphthalmia-associated transcription factor isoform X1 [K09455]
  119826419: microphthalmia-associated transcription factor-like [K09455]
  Hsp90b1 (119803322): LOW QUALITY PROTEIN: endoplasmin [K09487]
  Egln1 (119802268): hypoxia-inducible factor prolyl hydroxylase [K09592; EC 1.14.11.29]
  Egln3 (119819202): hypoxia-inducible factor prolyl hydroxylase [K09592; EC 1.14.11.29]
  Egln2 (119821174): hypoxia-inducible factor prolyl hydroxylase [K09592; EC 1.14.11.29]
  Agt (119801880): angiotensinogen isoform X1 [K09821]
  Traf4 (119813293): TNF receptor-associated factor 4 [K09848]
  Traf5 (119827796): TNF receptor-associated factor 5 [K09849]
  Rassf1 (119810324): ras association domain-containing protein 1 isoform X1 [K09850]
  Cxcl12 (119806470): stromal cell-derived factor 1 isoform X1 [K10031]
  Runx1t1 (119826265): protein CBFA2T1 isoform X1 [K10053]
  Pml (119809756): protein PML isoform X1 [K10054; EC 2.3.2.-]
  Zbtb16 (119809526): zinc finger and BTB domain-containing protein 16 [K10055]
  Jup (119813289): junction plakoglobin [K10056]
  Pmaip1 (119815786): phorbol-12-myristate-13-acetate-induced protein 1 [K10131]
  Bbc3 (119820729): bcl-2-binding component 3 [K10132]
  Ddb2 (119815700): DNA damage-binding protein 2 [K10140]
  Ccnd2 (119808297): G1/S-specific cyclin-D2 [K10151]
  Ccnd3 (119823258): G1/S-specific cyclin-D3 isoform X1 [K10152]
  Keap1 (119810210): kelch-like ECH-associated protein 1 [K10456]
  Zbtb17 (119817725): zinc finger and BTB domain-containing protein 17 [K10500]
  Tert (119810527): telomerase reverse transcriptase isoform X1 [K11126; EC 2.7.7.49]
  Jak1 (119816123): tyrosine-protein kinase JAK1 [K11217; EC 2.7.10.2]
  Jak3 (119811901): tyrosine-protein kinase JAK3 isoform X1 [K11218; EC 2.7.10.2]
  Stat1 (119803912): signal transducer and activator of transcription 1-alpha/beta [K11220]
  Stat2 (119803231): signal transducer and activator of transcription 2 [K11221]
  Stat4 (119803873): signal transducer and activator of transcription 4 [K11222]
  119812127: signal transducer and activator of transcription 5A [K11223]
  119811038: signal transducer and activator of transcription 5B [K11224]
  Stat6 (119803503): signal transducer and activator of transcription 6 [K11225]
  Ptgs2 (119827843): prostaglandin G/H synthase 2 [K11987; EC 1.14.99.1]
  Shh (119808182): LOW QUALITY PROTEIN: sonic hedgehog protein [K11988]
  Arhgef1 (119821084): rho guanine nucleotide exchange factor 1 isoform X1 [K12330]
  Arhgef11 (119801136): Rho guanine nucleotide exchange factor 11 [K12331]
  Rasgrp2 (119802087): LOW QUALITY PROTEIN: RAS guanyl-releasing protein 2 [K12361]
  Rasgrp3 (119806793): ras guanyl-releasing protein 3 isoform X1 [K12362]
  Rasgrp4 (119821876): RAS guanyl-releasing protein 4 [K12363]
  Nos2 (119811441): nitric oxide synthase, inducible [K13241; EC 1.14.13.39]
  Tgfb1 (119821456): transforming growth factor beta-1 proprotein isoform X1 [K13375]
  Tgfb2 (119827432): transforming growth factor beta-2 proprotein isoform X1 [K13376]
  Tgfb3 (119819138): transforming growth factor beta-3 proprotein [K13377]
  Igf2 (119802040): insulin-like growth factor II [K13769]
  Bak1 (119823918): bcl-2 homologous antagonist/killer [K14021]
  Eml4 (119808043): echinoderm microtubule-associated protein-like 4 [K15420]
  Arnt2 (119802588): aryl hydrocarbon receptor nuclear translocator 2 [K15589]
  119809564: baculoviral IAP repeat-containing protein 3 [K16060]
  Birc2 (119809632): baculoviral IAP repeat-containing protein 2 isoform X1 [K16060]
  Birc7 (119814007): baculoviral IAP repeat-containing protein 7 [K16061]
  Bcl2l11 (119814996): bcl-2-like protein 11 isoform X1 [K16341]
  Edn1 (119816881): endothelin-1 [K16366]
  Gli1 (119803591): zinc finger protein GLI1 [K16797]
  Gli2 (119827879): zinc finger protein GLI2 [K16798]
  Vegfb (119801722): vascular endothelial growth factor B isoform X1 [K16858]
  Pgf (119819672): placenta growth factor isoform X1 [K16859]
  Pdgfb (119823283): platelet-derived growth factor subunit B [K17386]
  Rock2 (119807701): rho-associated protein kinase 2 isoform X1 [K17388; EC 2.7.11.39]
  E2f1 (119815142): transcription factor E2F1 [K17454]
  Fgf1 (119814061): fibroblast growth factor 1 isoform X1 [K18496]
  Fgf2 (119826229): fibroblast growth factor 2 [K18497]
  Kif7 (119802773): kinesin family member 7 [K18806]
  Plekhg5 (119816938): pleckstrin homology domain-containing family G member 5 [K19464]
  Prkcb (119822917): protein kinase C beta type isoform X1 [K19662; EC 2.7.11.13]
  Prkcg (119820784): protein kinase C gamma type [K19663; EC 2.7.11.13]
  Notch2 (119800786): neurogenic locus notch homolog protein 2 isoform X1 [K20994]
  Notch3 (119808103): neurogenic locus notch homolog protein 3 [K20995]
  Notch4 (119822523): neurogenic locus notch homolog protein 4 [K20996]
  Bmp2 (119814518): bone morphogenetic protein 2 isoform X1 [K21283]
  Jag2 (119819203): jagged-2 [K21635]
  Txnrd1 (119803271): thioredoxin reductase (NADPH) [K22182; EC 1.8.1.9]
  Txnrd3 (119807502): thioredoxin reductase (NADPH) [K22182; EC 1.8.1.9]
  Txnrd2 (119824434): thioredoxin reductase (NADPH) [K22182; EC 1.8.1.9]
  Fgf23 (119807114): fibroblast growth factor 23 [K22428]
  Fgf21 (119802871): fibroblast growth factor 21 [K22429]
  Fgf19 (119806542): fibroblast growth factor 19 [K22603]
  Smad3 (119809845): mothers against decapentaplegic homolog 3 [K23605]
  119817596: glutathione S-transferase P-like [K23790; EC 2.5.1.18]
  119821268: LOW QUALITY PROTEIN: glutathione S-transferase P-like [K23790; EC 2.5.1.18]
  119823311: glutathione S-transferase P-like [K23790; EC 2.5.1.18]
